MapMan bin: Enzyme classification > EC_5 isomerases > EC_5.2 cis-trans-isomerase
Species: Actinidia chinensis
Database: MapMan bin assignment (PLAZA 5.0)
Identifier: 50.5.2
Parent bin: Enzyme classification > EC_5 isomerases

Genes assigned to this bin (6):
Actinidia00614, Actinidia07228, Actinidia07348, Actinidia19864, Actinidia20984, Actinidia31260
